Citric acid cycle in Lactobacillus mali KCTC 3596 DSM 20444
Subsystem of AGORA2 Lactobacillus mali KCTC 3596 DSM 20444, a genome-scale metabolic model of Lactobacillus mali KCTC 3596 DSM 20444, version 2.01. It holds 11 reactions and 11 genes.
Reactions are grouped by the subsystem they have in other AGORA2 strains.

- Citrate <=> cis-Aconitate + Water in the cytoplasm. aconitase (half-reaction A, Citrate hydro-lyase) (EC 4.2.1.3), encoded by unknown gene and FD00_RS03790. MetaNetX MNXR443.
- cis-Aconitate + Water <=> Isocitrate in the cytoplasm. aconitase (half-reaction B, Isocitrate hydro-lyase) (EC 4.2.1.3), encoded by unknown gene and FD00_RS03790. MetaNetX MNXR30609.
- Citrate => Acetate + Oxaloacetate in the cytoplasm. Citrate Lyase (EC 4.1.3.6), encoded by FD00_RS07430 or FD00_RS07425 or FD00_RS07435. Rhea 10763; KEGG R00362; MetaNetX MNXR96731.
- Citrate + Coenzyme A + proton <=> Acetyl-CoA + Water + Oxaloacetate in the cytoplasm. Oxaloacetate synthase, reversible (EC 2.3.3.1, 2.3.3.3, 4.1.3.7), encoded by FD00_RS03795. MetaNetX MNXR1298.
- Fumarate + Menaquinol 8 => Menaquinone 8 + Succinate in the cytoplasm. fumarate reductase (EC 1.3.99.1), encoded by unknown gene and (FD00_RS08955 or FD00_RS01465 or FD00_RS01610) and unknown genes. MetaNetX MNXR26704.
- Flavin adenine dinucleotide oxidized + Succinate <=> Flavin adenine dinucleotide reduced + Fumarate in the cytoplasm. succinate dehydrogenase (EC 1.3.5.2), encoded by FD00_RS01610 or FD00_RS01465 or FD00_RS08955. MetaNetX MNXR82874.
- 2-Demethylmenaquinol 8 + Fumarate => 2-Demethylmenaquinone 8 + Succinate in the cytoplasm. fumarate reductase (EC 1.3.99.1), encoded by unknown genes and (FD00_RS08955 or FD00_RS01465 or FD00_RS01610) and unknown genes. MetaNetX MNXR69006.
- Ubiquinone-8 + Succinate => Fumarate + Ubiquinol-8 in the cytoplasm. succinate dehydrogenase (irreversible) (EC 1.3.5.2), encoded by unknown genes and (FD00_RS01610 or FD00_RS01465 or FD00_RS08955) and unknown genes. MetaNetX MNXR69008.
- Fumarate + Ubiquinol-8 => Ubiquinone-8 + Succinate in the cytoplasm. fumarate reductase (EC 1.3.99.1), no gene assigned.
- Fumarate + Water <=> L-malate in the cytoplasm. Fumarase (EC 4.2.1.2), encoded by FD00_RS01470. Rhea 12463; KEGG R01082; MetaNetX MNXR99705.
- L-malate + Nicotinamide adenine dinucleotide => Carbon dioxide + Nicotinamide adenine dinucleotide - reduced + Pyruvate in the cytoplasm. malic enzyme (NAD) (EC 1.1.1.38), encoded by FD00_RS07240 or FD00_RS12450. MetaNetX MNXR3470.

Genes: FD00_RS03790, FD00_RS07430, FD00_RS07425, FD00_RS07435, FD00_RS08955, FD00_RS01465, FD00_RS01610, FD00_RS01470, FD00_RS07240, FD00_RS12450, FD00_RS03795